Hydrogen sulfide biosynthesis in Vibrio maritimus

Class: Sulfur metabolism. Proteins placed by automatic annotation (unreviewed entries).

Sub-pathway: sulfite from sulfate
Step 1 of 3: sulfate adenylyltransferase (EC 2.7.7.4). Genes: cysD (JCM19235_97, A0A090S6D9), cysD (JCM19240_6722, A0A090TD40)
  sulfate + ATP + H(+) = adenosine 5'-phosphosulfate + diphosphate [RHEA:18133]
Step 2 of 3: adenylyl-sulfate kinase (EC 2.7.1.25). Genes: cysC (JCM19235_101, A0A090S9W0), cysC (JCM19240_6727, A0A090TD46)
  adenosine 5'-phosphosulfate + ATP = 3'-phosphoadenylyl sulfate + ADP + H(+) [RHEA:24152]

Sub-pathway: hydrogen sulfide from sulfite (NADPH route)
Step 1 of 1: assimilatory sulfite reductase (NADPH) (EC 1.8.1.2). Genes: cysI (JCM19235_138, A0A090S700), cysJ (JCM19240_6764, A0A090TEU9)
  hydrogen sulfide + 3 NADP(+) + 3 H2O = sulfite + 3 NADPH + 4 H(+) [RHEA:13801]
